Fatty acid biosynthesis in Celeribacter halophilus

Class: Lipid metabolism. Proteins placed by automatic annotation (unreviewed entries).

Member: enoyl-[acyl-carrier-protein] reductase (NADH) (EC 1.3.1.9). Genes: SAMN04488138_113116 (A0A1I3V478), SAMN04488138_11810 (A0A1I3VVJ6)
  a 2,3-saturated acyl-[ACP] + NAD(+) = a (2E)-enoyl-[ACP] + NADH + H(+) [RHEA:10240]
Member: beta-ketoacyl-[acyl-carrier-protein] synthase III (EC 2.3.1.180). Genes: fabH (SAMN04488138_108165, A0A1I3TJY1)
  malonyl-[ACP] + acetyl-CoA + H(+) = 3-oxobutanoyl-[ACP] + CO2 + CoA [RHEA:12080]
Member: 3-hydroxyacyl-[acyl-carrier-protein] dehydratase (EC 4.2.1.59). Genes: SAMN04488138_1013 (A0A1I3MH71)
  a (3R)-hydroxyacyl-[ACP] = a (2E)-enoyl-[ACP] + H2O [RHEA:13097]
Member: 3-oxoacyl-[acyl-carrier-protein] reductase (EC 1.1.1.100). Genes: SAMN04488138_10397 (A0A1I3PVN3)
  a (3R)-hydroxyacyl-[ACP] + NADP(+) = a 3-oxoacyl-[ACP] + NADPH + H(+) [RHEA:17397]
Member: beta-ketoacyl-[acyl-carrier-protein] synthase I (EC 2.3.1.41); beta-ketoacyl-[acyl-carrier-protein] synthase II (EC 2.3.1.179). Genes: SAMN04488138_10399 (A0A1I3PWD2)
  a fatty acyl-[ACP] + malonyl-[ACP] + H(+) = a 3-oxoacyl-[ACP] + holo-[ACP] + CO2 [RHEA:22836]
  (9Z)-hexadecenoyl-[ACP] + malonyl-[ACP] + H(+) = 3-oxo-(11Z)-octadecenoyl-[ACP] + holo-[ACP] + CO2 [RHEA:55040]
Other members. Genes: SAMN04488138_102288 (A0A1I3PD15), acpP (SAMN04488138_10398, A0A1I3PWE7)
